# Cellular respiration > oxidative phosphorylation > cytochrome c oxidase complex > accessory assembly components > component COX11

Organism: Beta vulgaris
Source: MapMan bin assignment (PLAZA 5.0)

Genes assigned to this bin (1):
- EL10Ac1g00114

Identifier: 2.4.5.2.1
Parent bin: Cellular respiration > oxidative phosphorylation > cytochrome c oxidase complex > accessory assembly components
